augustus_masked-scaffold3506-abinit-gene-1.0 targets (part 1 of 6)
Eragrostis tef, PlantRegMap

Method: promoter scan with the factor's binding motif, no further support

Genes with the motif in their promoter (4322):
maker-scaffold5913-augustus-gene-1.43, maker-scaffold5709-snap-gene-0.41, augustus_masked-scaffold875-abinit-gene-0.3, maker-scaffold3548-augustus-gene-2.51, maker-scaffold383-augustus-gene-1.23, maker-C8336743-snap-gene-0.3, maker-scaffold6847-snap-gene-0.58, maker-scaffold1930-snap-gene-0.18, maker-scaffold747-augustus-gene-1.29, maker-scaffold87-augustus-gene-1.15, maker-scaffold8150-augustus-gene-0.15, augustus_masked-scaffold14755-abinit-gene-0.5, maker-scaffold941-augustus-gene-1.27, maker-scaffold364-augustus-gene-2.34, maker-scaffold6829-augustus-gene-0.37, augustus_masked-scaffold6078-abinit-gene-0.1, maker-scaffold10161-augustus-gene-0.32, maker-scaffold1596-snap-gene-2.37, snap_masked-scaffold1219-abinit-gene-1.20, snap_masked-scaffold1942-abinit-gene-1.27, snap_masked-scaffold3223-abinit-gene-2.27, augustus_masked-scaffold7874-abinit-gene-0.5, snap_masked-scaffold453-abinit-gene-1.21, augustus_masked-scaffold4829-abinit-gene-0.16, maker-scaffold2107-snap-gene-0.28,
snap_masked-scaffold5026-abinit-gene-0.4, maker-scaffold1066-snap-gene-0.38, snap_masked-scaffold883-abinit-gene-2.15, maker-scaffold2932-augustus-gene-0.35, maker-scaffold12918-augustus-gene-0.5, maker-scaffold2930-augustus-gene-1.40, maker-scaffold3774-snap-gene-2.42, maker-scaffold2696-snap-gene-0.29, augustus_masked-scaffold1309-abinit-gene-2.13, maker-scaffold4064-augustus-gene-0.33, maker-scaffold9001-augustus-gene-0.6, maker-scaffold1877-snap-gene-0.21, maker-scaffold2928-snap-gene-0.27, maker-scaffold3395-augustus-gene-0.24, maker-scaffold1595-snap-gene-1.20, augustus_masked-scaffold973-abinit-gene-2.3, maker-scaffold404-snap-gene-0.50, maker-scaffold3598-snap-gene-0.40, maker-scaffold3790-augustus-gene-0.29, maker-scaffold13239-augustus-gene-0.25, snap_masked-scaffold458-abinit-gene-0.23, maker-scaffold1240-snap-gene-0.34, maker-scaffold12240-snap-gene-0.17, augustus_masked-scaffold6221-abinit-gene-0.2, snap_masked-scaffold335-abinit-gene-0.6,
maker-scaffold981-snap-gene-0.33, maker-scaffold2112-augustus-gene-1.32, maker-scaffold931-augustus-gene-0.27, maker-scaffold3672-augustus-gene-0.30, augustus_masked-scaffold3179-abinit-gene-0.3, maker-scaffold10119-snap-gene-0.6, augustus_masked-scaffold1503-abinit-gene-0.0, maker-scaffold6072-snap-gene-1.52, maker-scaffold1219-augustus-gene-0.32, maker-scaffold5160-snap-gene-0.48, maker-scaffold6817-snap-gene-0.19, maker-scaffold1628-augustus-gene-1.49, maker-scaffold1710-snap-gene-2.22, maker-scaffold3482-augustus-gene-0.29, augustus_masked-scaffold3866-abinit-gene-0.3, snap_masked-scaffold3880-abinit-gene-0.16, augustus_masked-scaffold1359-abinit-gene-0.2, maker-scaffold1325-augustus-gene-1.39, maker-scaffold2991-augustus-gene-1.34, maker-scaffold2490-snap-gene-0.35, maker-scaffold4871-augustus-gene-0.29, maker-scaffold2674-snap-gene-0.13, maker-scaffold4012-augustus-gene-1.35, maker-scaffold10167-augustus-gene-0.7, maker-scaffold1309-augustus-gene-1.30,
maker-scaffold1994-snap-gene-0.44, maker-scaffold5804-augustus-gene-1.37, maker-scaffold634-snap-gene-0.45, maker-scaffold664-snap-gene-0.33, maker-scaffold8225-augustus-gene-0.40, maker-scaffold7614-snap-gene-0.18, maker-scaffold805-snap-gene-0.54, maker-scaffold7608-snap-gene-0.40, maker-scaffold9388-snap-gene-0.22, maker-scaffold7021-snap-gene-0.7, snap_masked-scaffold6707-abinit-gene-1.15, snap_masked-scaffold1101-abinit-gene-1.28, maker-scaffold7947-snap-gene-0.5, maker-scaffold6084-augustus-gene-0.29, augustus_masked-scaffold2224-abinit-gene-2.7, maker-scaffold1285-augustus-gene-0.28, maker-scaffold2092-augustus-gene-1.21, maker-scaffold2840-snap-gene-1.56, maker-scaffold146-snap-gene-0.42, maker-scaffold6741-augustus-gene-0.24, augustus_masked-scaffold1039-abinit-gene-0.9, snap_masked-scaffold5871-abinit-gene-0.22, maker-scaffold489-snap-gene-1.64, maker-scaffold4798-snap-gene-1.41, maker-scaffold3070-augustus-gene-0.22,
maker-scaffold103-snap-gene-1.24, maker-scaffold7349-snap-gene-0.34, maker-scaffold4468-augustus-gene-1.31, snap_masked-scaffold3145-abinit-gene-1.35, maker-scaffold4145-snap-gene-0.30, maker-scaffold15654-snap-gene-0.4, maker-scaffold15718-snap-gene-0.6, maker-scaffold9300-snap-gene-0.19, maker-scaffold6824-augustus-gene-0.30, maker-scaffold1577-snap-gene-0.37, snap_masked-C8386517-abinit-gene-0.1, maker-scaffold2745-augustus-gene-0.25, snap_masked-scaffold328-abinit-gene-0.17, maker-scaffold8307-augustus-gene-0.25, maker-scaffold667-snap-gene-0.29, maker-scaffold5326-snap-gene-0.18, snap_masked-scaffold444-abinit-gene-0.23, snap_masked-scaffold4175-abinit-gene-1.12, maker-scaffold14093-snap-gene-0.23, maker-scaffold854-snap-gene-0.43, maker-scaffold116-augustus-gene-0.39, maker-scaffold1384-augustus-gene-0.21, maker-scaffold8146-snap-gene-0.4, maker-scaffold7786-augustus-gene-1.20, augustus_masked-scaffold2204-abinit-gene-1.10,
maker-scaffold11605-augustus-gene-0.41, maker-scaffold4382-snap-gene-1.52, maker-scaffold1303-snap-gene-0.41, maker-scaffold1433-snap-gene-1.56, maker-scaffold2452-snap-gene-2.37, maker-scaffold5769-snap-gene-0.24, maker-scaffold2244-augustus-gene-1.51, maker-scaffold3378-augustus-gene-1.39, maker-scaffold7415-snap-gene-0.28, maker-scaffold2777-snap-gene-1.59, maker-scaffold5329-augustus-gene-0.40, maker-scaffold756-snap-gene-0.48, maker-scaffold5298-augustus-gene-0.29, augustus_masked-scaffold1292-abinit-gene-1.11, maker-scaffold1860-augustus-gene-0.34, maker-scaffold8753-snap-gene-0.36, maker-scaffold2616-snap-gene-3.31, maker-scaffold4029-snap-gene-0.14, maker-scaffold3636-snap-gene-0.12, maker-scaffold503-snap-gene-0.22, snap_masked-scaffold3280-abinit-gene-2.19, augustus_masked-scaffold3682-abinit-gene-2.10, maker-scaffold7549-snap-gene-0.26, snap_masked-scaffold1753-abinit-gene-0.13, maker-scaffold2073-augustus-gene-0.27,
maker-scaffold3705-snap-gene-2.48, maker-scaffold13762-snap-gene-0.3, maker-scaffold5040-augustus-gene-0.29, maker-scaffold3701-augustus-gene-0.37, maker-scaffold679-augustus-gene-0.14, augustus_masked-scaffold8772-abinit-gene-0.3, maker-scaffold225-augustus-gene-1.9, maker-scaffold1980-augustus-gene-0.30, maker-scaffold2659-augustus-gene-0.29, maker-scaffold10791-snap-gene-0.35, snap_masked-scaffold5062-abinit-gene-2.27, maker-scaffold3413-snap-gene-0.51, maker-scaffold51-snap-gene-1.62, maker-scaffold7284-augustus-gene-0.26, snap_masked-scaffold9684-abinit-gene-0.6, maker-scaffold2923-augustus-gene-2.22, maker-scaffold209-augustus-gene-0.27, maker-scaffold3360-snap-gene-0.24, maker-scaffold2580-augustus-gene-0.27, snap_masked-scaffold2097-abinit-gene-0.19, maker-scaffold3889-augustus-gene-0.28, snap_masked-scaffold4749-abinit-gene-0.31, maker-scaffold3705-snap-gene-2.45, maker-scaffold2199-snap-gene-1.39, maker-scaffold4403-snap-gene-0.25,
maker-scaffold7591-augustus-gene-0.38, maker-scaffold2395-snap-gene-0.26, maker-scaffold3250-snap-gene-0.36, maker-scaffold4194-snap-gene-2.38, maker-scaffold11484-snap-gene-0.7, snap_masked-scaffold9393-abinit-gene-0.17, maker-scaffold2626-snap-gene-0.59, maker-scaffold6101-snap-gene-1.28, maker-scaffold3829-augustus-gene-0.46, maker-scaffold3907-snap-gene-0.36, snap_masked-scaffold2738-abinit-gene-0.26, maker-scaffold5165-augustus-gene-0.20, maker-scaffold4347-augustus-gene-0.11, maker-scaffold1309-augustus-gene-2.45, maker-scaffold4291-snap-gene-0.34, maker-scaffold1508-snap-gene-0.28, maker-scaffold3266-augustus-gene-1.27, maker-scaffold9539-augustus-gene-0.42, maker-scaffold5181-snap-gene-0.36, maker-scaffold1628-augustus-gene-1.59, maker-scaffold3203-snap-gene-2.50, snap_masked-scaffold14423-abinit-gene-0.4, maker-scaffold5041-snap-gene-1.56, augustus_masked-scaffold8561-abinit-gene-0.1, maker-scaffold13036-snap-gene-0.6,
augustus_masked-scaffold711-abinit-gene-0.9, maker-scaffold3729-augustus-gene-0.28, maker-scaffold4349-snap-gene-1.41, augustus_masked-scaffold10236-abinit-gene-1.2, maker-scaffold2916-augustus-gene-0.15, maker-scaffold2042-snap-gene-0.43, snap_masked-scaffold906-abinit-gene-1.12, maker-scaffold9292-snap-gene-0.12, maker-scaffold3346-snap-gene-0.28, snap_masked-scaffold2077-abinit-gene-0.17, maker-scaffold5350-augustus-gene-1.49, maker-scaffold2714-snap-gene-1.43, snap_masked-scaffold1550-abinit-gene-0.13, maker-scaffold5716-augustus-gene-0.27, maker-scaffold1758-augustus-gene-3.33, maker-scaffold3702-augustus-gene-0.35, maker-scaffold281-augustus-gene-1.14, maker-scaffold3487-snap-gene-0.45, maker-scaffold3482-snap-gene-0.43, maker-scaffold9678-snap-gene-0.18, snap_masked-scaffold4725-abinit-gene-1.21, maker-scaffold8837-snap-gene-0.50, maker-scaffold5373-augustus-gene-1.37, maker-scaffold3958-augustus-gene-1.32, maker-scaffold4132-snap-gene-0.19,
maker-scaffold3454-snap-gene-0.10, maker-scaffold315-augustus-gene-1.33, maker-scaffold3746-snap-gene-0.27, maker-scaffold3073-snap-gene-0.50, maker-scaffold1946-snap-gene-1.66, maker-scaffold6641-augustus-gene-0.29, maker-scaffold376-augustus-gene-1.30, maker-scaffold3778-snap-gene-1.49, maker-scaffold472-snap-gene-0.17, augustus_masked-scaffold1580-abinit-gene-2.4, maker-scaffold608-augustus-gene-0.27, maker-scaffold5795-augustus-gene-0.38, maker-scaffold2782-augustus-gene-2.29, maker-scaffold1605-augustus-gene-1.42, maker-scaffold682-snap-gene-0.52, maker-scaffold4252-snap-gene-0.51, maker-scaffold4231-augustus-gene-0.19, maker-scaffold5218-snap-gene-0.29, maker-scaffold53-augustus-gene-0.28, maker-scaffold2176-augustus-gene-1.41, maker-scaffold17714-augustus-gene-0.5, maker-scaffold4686-augustus-gene-0.26, maker-scaffold1027-augustus-gene-0.25, maker-scaffold6192-augustus-gene-2.26, augustus_masked-scaffold1278-abinit-gene-0.5,
maker-scaffold1639-snap-gene-1.19, maker-scaffold7842-augustus-gene-2.40, maker-scaffold3727-snap-gene-1.34, maker-scaffold344-snap-gene-1.42, maker-scaffold1894-augustus-gene-1.31, snap_masked-scaffold211-abinit-gene-0.17, maker-scaffold17555-augustus-gene-0.17, maker-scaffold1728-snap-gene-0.42, maker-scaffold568-augustus-gene-0.36, maker-scaffold5286-augustus-gene-0.47, maker-scaffold4990-snap-gene-0.25, maker-scaffold974-snap-gene-0.53, maker-scaffold5194-augustus-gene-0.21, maker-scaffold3913-augustus-gene-0.10, maker-scaffold9020-snap-gene-0.21, augustus_masked-scaffold405-abinit-gene-0.3, maker-scaffold6146-augustus-gene-0.24, augustus_masked-scaffold5896-abinit-gene-0.2, snap_masked-scaffold5768-abinit-gene-0.26, snap_masked-scaffold1698-abinit-gene-0.28, maker-scaffold6512-snap-gene-1.20, maker-scaffold2097-snap-gene-0.29, maker-scaffold18621-snap-gene-0.10, maker-scaffold3400-snap-gene-1.37, maker-scaffold4793-augustus-gene-0.17,
maker-scaffold1995-augustus-gene-0.34, maker-scaffold321-augustus-gene-1.35, maker-scaffold7162-snap-gene-0.24, maker-scaffold722-augustus-gene-1.33, maker-scaffold1422-snap-gene-1.36, maker-scaffold6266-augustus-gene-0.25, maker-scaffold1309-snap-gene-2.51, augustus_masked-scaffold5985-abinit-gene-0.5, snap_masked-scaffold11497-abinit-gene-0.8, maker-scaffold6476-augustus-gene-0.30, maker-scaffold1113-augustus-gene-0.25, maker-scaffold4627-augustus-gene-0.27, maker-scaffold9699-snap-gene-0.20, maker-scaffold116-augustus-gene-0.35, maker-scaffold2913-augustus-gene-0.30, augustus_masked-scaffold6441-abinit-gene-0.3, maker-scaffold48-augustus-gene-4.18, maker-scaffold1314-snap-gene-4.56, maker-scaffold2994-augustus-gene-0.31, snap_masked-scaffold11251-abinit-gene-0.4, maker-scaffold4222-augustus-gene-0.37, maker-scaffold12706-snap-gene-0.58, maker-scaffold2815-augustus-gene-0.21, maker-scaffold1131-snap-gene-0.27, maker-scaffold2037-augustus-gene-3.24,
maker-scaffold5803-snap-gene-0.43, maker-scaffold116-snap-gene-0.52, maker-scaffold4418-snap-gene-0.28, maker-scaffold10022-augustus-gene-0.17, maker-scaffold1027-snap-gene-1.52, maker-scaffold3648-augustus-gene-0.19, snap_masked-scaffold7686-abinit-gene-1.35, maker-scaffold4662-snap-gene-1.42, maker-scaffold1433-augustus-gene-2.32, augustus_masked-scaffold51-abinit-gene-3.7, maker-scaffold3578-augustus-gene-2.31, maker-scaffold5315-augustus-gene-0.29, maker-scaffold68-snap-gene-0.32, augustus_masked-scaffold3349-abinit-gene-0.8, maker-scaffold13211-snap-gene-0.6, maker-scaffold8549-augustus-gene-0.35, maker-scaffold1137-snap-gene-1.31, maker-scaffold7953-snap-gene-0.32, maker-scaffold7921-augustus-gene-1.46, snap_masked-scaffold7458-abinit-gene-0.12, maker-scaffold1994-augustus-gene-0.33, maker-scaffold1282-snap-gene-1.39, augustus_masked-scaffold21502-abinit-gene-0.1, maker-scaffold2227-augustus-gene-1.37, maker-scaffold5379-snap-gene-0.16,
maker-scaffold7170-augustus-gene-0.30, maker-scaffold6660-snap-gene-0.33, maker-scaffold5038-snap-gene-0.30, maker-scaffold594-augustus-gene-1.17, maker-scaffold2913-augustus-gene-0.24, maker-scaffold9623-snap-gene-0.32, maker-scaffold6397-snap-gene-0.12, maker-scaffold10611-augustus-gene-0.33, maker-scaffold6642-augustus-gene-0.35, maker-scaffold13740-snap-gene-0.18, snap_masked-scaffold489-abinit-gene-1.46, maker-scaffold562-augustus-gene-1.35, maker-scaffold2267-augustus-gene-0.25, maker-scaffold2066-augustus-gene-0.42, maker-scaffold7608-snap-gene-0.41, maker-scaffold370-augustus-gene-2.36, maker-scaffold7091-snap-gene-0.40, maker-scaffold8746-snap-gene-0.28, maker-scaffold954-snap-gene-0.54, augustus_masked-scaffold1404-abinit-gene-1.4, maker-scaffold6383-snap-gene-0.35, maker-scaffold4982-snap-gene-0.55, maker-scaffold944-augustus-gene-1.39, maker-scaffold11610-augustus-gene-0.6, maker-scaffold8866-snap-gene-0.28,
maker-scaffold7349-augustus-gene-1.40, snap_masked-scaffold504-abinit-gene-2.28, augustus_masked-scaffold105-abinit-gene-6.8, maker-scaffold1875-augustus-gene-0.35, maker-scaffold1113-snap-gene-0.33, snap_masked-scaffold5547-abinit-gene-0.24, augustus_masked-scaffold2629-abinit-gene-0.1, augustus_masked-scaffold679-abinit-gene-0.2, snap_masked-scaffold3729-abinit-gene-0.20, augustus_masked-scaffold8123-abinit-gene-0.10, maker-scaffold3688-augustus-gene-2.37, maker-scaffold3511-snap-gene-0.40, maker-scaffold1327-snap-gene-4.53, augustus_masked-scaffold4190-abinit-gene-0.4, maker-scaffold135-augustus-gene-2.6, maker-scaffold523-snap-gene-0.13, maker-scaffold4802-snap-gene-1.35, maker-scaffold1532-snap-gene-0.27, maker-scaffold7192-augustus-gene-0.39, maker-scaffold942-snap-gene-2.45, maker-scaffold561-augustus-gene-1.52, maker-scaffold2176-snap-gene-0.37, maker-scaffold525-augustus-gene-1.30, snap_masked-scaffold282-abinit-gene-0.23, maker-scaffold12004-augustus-gene-0.8,
maker-scaffold2130-snap-gene-3.33, maker-scaffold4339-snap-gene-1.10, maker-scaffold3764-snap-gene-0.40, maker-scaffold4653-snap-gene-0.12, maker-scaffold7856-augustus-gene-1.26, maker-scaffold3714-augustus-gene-1.27, augustus_masked-scaffold3389-abinit-gene-1.5, maker-scaffold15061-snap-gene-0.25, maker-scaffold1543-snap-gene-1.18, maker-scaffold183-snap-gene-0.41, maker-scaffold2071-snap-gene-2.48, maker-scaffold6412-snap-gene-0.25, maker-scaffold3326-snap-gene-1.37, maker-scaffold1781-augustus-gene-0.16, maker-scaffold5281-augustus-gene-0.12, maker-scaffold196-snap-gene-0.41, maker-scaffold1646-snap-gene-0.31, maker-scaffold3856-augustus-gene-0.25, maker-scaffold2165-snap-gene-1.39, maker-scaffold11367-snap-gene-0.50, maker-scaffold3809-augustus-gene-1.45, maker-scaffold458-snap-gene-1.54, maker-scaffold1346-augustus-gene-4.16, maker-scaffold1800-snap-gene-0.28, maker-scaffold22187-augustus-gene-0.5,
maker-scaffold5018-snap-gene-0.38, maker-scaffold1297-snap-gene-0.56, maker-scaffold2421-snap-gene-1.21, maker-scaffold882-snap-gene-0.40, snap_masked-scaffold9539-abinit-gene-0.22, maker-scaffold1257-snap-gene-0.53, maker-scaffold6523-augustus-gene-0.40, augustus_masked-scaffold624-abinit-gene-1.4, augustus_masked-scaffold8676-abinit-gene-0.0, snap_masked-scaffold4380-abinit-gene-2.9, maker-scaffold5682-snap-gene-0.57, maker-scaffold561-augustus-gene-0.19, maker-scaffold2566-augustus-gene-1.50, maker-scaffold811-augustus-gene-0.31, augustus_masked-scaffold4201-abinit-gene-1.0, augustus_masked-scaffold362-abinit-gene-0.5, maker-scaffold442-snap-gene-2.28, maker-scaffold4564-snap-gene-0.48, maker-scaffold10960-snap-gene-1.40, maker-scaffold390-augustus-gene-2.52, snap_masked-scaffold8292-abinit-gene-0.23, maker-scaffold1191-augustus-gene-0.39, maker-scaffold1892-snap-gene-2.14, maker-scaffold848-augustus-gene-1.41, maker-scaffold3162-augustus-gene-0.35,
maker-scaffold7345-augustus-gene-0.25, maker-scaffold636-snap-gene-0.26, snap_masked-scaffold3854-abinit-gene-1.11, maker-scaffold4952-snap-gene-0.44, maker-scaffold8313-augustus-gene-0.10, maker-scaffold783-augustus-gene-2.23, augustus_masked-scaffold2694-abinit-gene-2.9, maker-scaffold904-augustus-gene-1.43, maker-scaffold5295-snap-gene-0.13, maker-scaffold105-snap-gene-6.37, maker-scaffold210-snap-gene-0.39, maker-scaffold2426-augustus-gene-1.34, maker-scaffold1052-snap-gene-1.57, maker-scaffold10869-augustus-gene-0.28, maker-scaffold1957-snap-gene-0.18, snap_masked-scaffold6066-abinit-gene-0.12, maker-scaffold441-augustus-gene-1.31, maker-scaffold6267-snap-gene-0.15, maker-scaffold9522-snap-gene-0.10, augustus_masked-scaffold2421-abinit-gene-0.0, maker-scaffold1197-augustus-gene-4.18, maker-scaffold21-augustus-gene-2.32, maker-scaffold401-snap-gene-1.40, snap_masked-scaffold3971-abinit-gene-0.29, maker-scaffold770-augustus-gene-0.43,
maker-scaffold1137-snap-gene-0.35, maker-scaffold4107-snap-gene-1.28, maker-scaffold3914-augustus-gene-0.20, maker-scaffold1068-snap-gene-2.45, snap_masked-scaffold2890-abinit-gene-1.30, augustus_masked-scaffold2406-abinit-gene-0.2, maker-scaffold7347-augustus-gene-0.39, maker-scaffold1795-snap-gene-1.53, augustus_masked-scaffold5601-abinit-gene-1.7, snap_masked-scaffold4519-abinit-gene-1.21, maker-scaffold2155-augustus-gene-2.29, maker-scaffold7408-augustus-gene-0.35, snap_masked-scaffold575-abinit-gene-0.11, augustus_masked-scaffold3642-abinit-gene-0.6, maker-scaffold2786-augustus-gene-0.27, maker-scaffold3602-augustus-gene-0.33, maker-scaffold367-augustus-gene-0.34, maker-scaffold4519-snap-gene-1.50, maker-scaffold364-snap-gene-1.37, augustus_masked-scaffold3074-abinit-gene-0.7, maker-scaffold11190-snap-gene-1.18, maker-scaffold6749-snap-gene-0.30, maker-scaffold655-snap-gene-0.32, maker-scaffold9087-snap-gene-0.63, maker-scaffold1753-snap-gene-0.36,
maker-scaffold7338-augustus-gene-0.28, maker-scaffold3682-augustus-gene-0.23, snap_masked-scaffold7863-abinit-gene-0.5, maker-scaffold1514-augustus-gene-0.35, maker-scaffold2858-snap-gene-0.16, augustus_masked-scaffold699-abinit-gene-3.5, maker-scaffold1210-snap-gene-0.34, snap_masked-scaffold288-abinit-gene-0.17, maker-scaffold815-snap-gene-1.50, augustus_masked-scaffold9978-abinit-gene-0.9, maker-scaffold2703-augustus-gene-1.46, maker-scaffold2688-snap-gene-0.59, snap_masked-scaffold3767-abinit-gene-2.20, maker-scaffold5528-snap-gene-0.16, snap_masked-scaffold5782-abinit-gene-0.11, maker-scaffold7126-augustus-gene-0.39, snap_masked-scaffold13389-abinit-gene-0.8, maker-scaffold550-augustus-gene-0.22, maker-scaffold3355-snap-gene-0.26, maker-scaffold8087-snap-gene-1.26, maker-C8454103-snap-gene-0.1, maker-scaffold5502-snap-gene-0.25, maker-scaffold1984-snap-gene-1.27, maker-scaffold5799-augustus-gene-0.27, maker-scaffold932-augustus-gene-0.31,
maker-scaffold9418-snap-gene-0.42, maker-scaffold5062-augustus-gene-0.38, augustus_masked-scaffold13427-abinit-gene-0.0, maker-scaffold3039-augustus-gene-1.28, maker-scaffold17-snap-gene-1.55, snap_masked-scaffold3327-abinit-gene-0.14, augustus_masked-scaffold3714-abinit-gene-0.7, maker-scaffold1180-augustus-gene-0.41, maker-scaffold6198-snap-gene-0.40, maker-scaffold15035-augustus-gene-0.6, maker-scaffold3688-snap-gene-2.43, maker-scaffold5283-snap-gene-0.42, augustus_masked-scaffold19644-abinit-gene-0.1, snap_masked-scaffold1012-abinit-gene-0.33, maker-scaffold5297-augustus-gene-0.39, maker-scaffold1313-augustus-gene-1.34, maker-scaffold51-augustus-gene-0.52, maker-scaffold3868-snap-gene-0.36, maker-scaffold6271-augustus-gene-0.27, maker-scaffold1832-snap-gene-1.44, maker-scaffold2025-snap-gene-2.47, maker-scaffold11592-snap-gene-0.11, maker-scaffold2743-snap-gene-2.18, maker-scaffold781-augustus-gene-3.40, snap_masked-scaffold1346-abinit-gene-0.23,
maker-scaffold2011-augustus-gene-0.28, maker-scaffold6243-augustus-gene-0.41, maker-scaffold1641-augustus-gene-0.35, maker-scaffold738-snap-gene-2.53, maker-scaffold3601-augustus-gene-0.31, snap_masked-scaffold10437-abinit-gene-0.17, maker-scaffold165-snap-gene-2.30, augustus_masked-scaffold2252-abinit-gene-0.3, augustus_masked-scaffold1877-abinit-gene-0.3, maker-scaffold5807-snap-gene-0.40, snap_masked-scaffold4493-abinit-gene-0.19, maker-scaffold4360-snap-gene-0.20, maker-scaffold8457-augustus-gene-0.26, maker-scaffold235-augustus-gene-0.40, snap_masked-scaffold23-abinit-gene-0.28, maker-scaffold105-augustus-gene-3.50, maker-scaffold11828-augustus-gene-0.26, maker-scaffold821-augustus-gene-0.31, maker-scaffold1513-augustus-gene-0.30, maker-scaffold4621-snap-gene-0.39, augustus_masked-scaffold13065-abinit-gene-0.6, maker-scaffold8798-snap-gene-0.20, maker-scaffold409-snap-gene-2.59, maker-scaffold1501-snap-gene-0.15, maker-scaffold1669-snap-gene-2.36,
maker-scaffold973-augustus-gene-3.37, maker-scaffold1083-snap-gene-0.26, snap_masked-scaffold2074-abinit-gene-2.26, maker-scaffold1172-snap-gene-0.35, augustus_masked-scaffold3058-abinit-gene-0.4, maker-scaffold2116-augustus-gene-1.21, maker-scaffold6785-augustus-gene-0.17, maker-scaffold3727-snap-gene-1.32, augustus_masked-scaffold9161-abinit-gene-0.0, snap_masked-scaffold2510-abinit-gene-0.18, maker-scaffold3141-snap-gene-0.28, maker-scaffold1715-snap-gene-0.13, maker-scaffold12409-snap-gene-0.24, maker-scaffold4428-snap-gene-0.34, maker-scaffold3889-snap-gene-0.32, snap_masked-scaffold890-abinit-gene-1.20, maker-scaffold9015-augustus-gene-0.30, maker-scaffold3108-augustus-gene-0.28, maker-scaffold415-snap-gene-0.28, maker-scaffold630-snap-gene-3.44, maker-scaffold13803-augustus-gene-0.25, maker-scaffold5345-snap-gene-1.36, maker-scaffold5054-augustus-gene-0.25, snap_masked-scaffold16012-abinit-gene-0.38, augustus_masked-scaffold1027-abinit-gene-1.1,
maker-scaffold1543-snap-gene-0.49, maker-scaffold1875-snap-gene-0.43, maker-scaffold1609-augustus-gene-0.29, maker-scaffold9480-snap-gene-0.28, maker-scaffold1490-augustus-gene-2.38, maker-scaffold4562-augustus-gene-0.13, maker-scaffold3001-snap-gene-0.25, maker-scaffold7054-snap-gene-0.6, maker-scaffold5884-augustus-gene-1.36, augustus_masked-scaffold51-abinit-gene-0.8, maker-scaffold984-snap-gene-1.48, maker-scaffold4594-augustus-gene-0.30, maker-scaffold15813-snap-gene-0.20, maker-scaffold2003-snap-gene-0.29, snap_masked-scaffold2966-abinit-gene-0.14, maker-scaffold12329-snap-gene-0.30, snap_masked-scaffold526-abinit-gene-2.22, maker-scaffold3204-snap-gene-1.30, maker-scaffold1794-snap-gene-1.47, maker-scaffold4455-snap-gene-0.28, augustus_masked-scaffold2703-abinit-gene-1.3, augustus_masked-scaffold2419-abinit-gene-0.0, maker-scaffold97-snap-gene-2.25, maker-scaffold7922-augustus-gene-0.39, augustus_masked-scaffold9036-abinit-gene-0.5,
augustus_masked-scaffold14164-abinit-gene-0.1, maker-scaffold2063-augustus-gene-1.33, maker-scaffold8077-snap-gene-0.38, maker-scaffold462-augustus-gene-2.39, snap_masked-scaffold8360-abinit-gene-0.20, maker-scaffold13169-augustus-gene-0.9, maker-scaffold1757-augustus-gene-1.49, snap_masked-scaffold105-abinit-gene-5.33, maker-scaffold2737-snap-gene-1.49, maker-scaffold1580-snap-gene-1.44, maker-scaffold171-snap-gene-1.61, maker-scaffold3196-augustus-gene-0.32, maker-scaffold1301-snap-gene-0.43, maker-scaffold529-augustus-gene-0.29, maker-scaffold36-snap-gene-0.40, snap_masked-scaffold502-abinit-gene-0.17, maker-scaffold3780-augustus-gene-1.31, maker-scaffold8324-snap-gene-0.27, maker-scaffold105-augustus-gene-2.57, snap_masked-scaffold2400-abinit-gene-2.29, maker-scaffold116-augustus-gene-0.37, maker-scaffold6395-augustus-gene-0.4, maker-scaffold602-snap-gene-0.42, snap_masked-scaffold2680-abinit-gene-0.12, maker-scaffold4729-snap-gene-1.9,
maker-scaffold7562-snap-gene-0.48, maker-scaffold1502-augustus-gene-0.23, augustus_masked-scaffold6901-abinit-gene-0.2, snap_masked-scaffold2381-abinit-gene-1.15, snap_masked-scaffold313-abinit-gene-0.11, maker-scaffold233-augustus-gene-0.26, snap_masked-scaffold6146-abinit-gene-0.14, maker-scaffold3635-augustus-gene-0.25, maker-scaffold75-snap-gene-1.40, maker-scaffold5125-augustus-gene-0.24, augustus_masked-scaffold100-abinit-gene-1.5, maker-scaffold3306-snap-gene-0.42, maker-scaffold4022-snap-gene-0.30, maker-scaffold3958-snap-gene-2.32, augustus_masked-scaffold664-abinit-gene-3.2, augustus_masked-scaffold4733-abinit-gene-0.8, maker-scaffold5520-augustus-gene-0.18, maker-scaffold4351-snap-gene-0.35, augustus_masked-scaffold3042-abinit-gene-0.8, augustus_masked-scaffold3371-abinit-gene-0.0, maker-scaffold1022-augustus-gene-1.37, snap_masked-scaffold8018-abinit-gene-0.18, snap_masked-scaffold5257-abinit-gene-0.13, maker-scaffold5345-augustus-gene-0.30, maker-scaffold12946-augustus-gene-0.24,
snap_masked-scaffold9130-abinit-gene-0.9, snap_masked-scaffold1865-abinit-gene-0.22, maker-scaffold5524-snap-gene-1.60, maker-scaffold1710-augustus-gene-2.18, maker-scaffold7250-snap-gene-0.25, maker-scaffold2118-augustus-gene-0.24, maker-scaffold495-snap-gene-0.43, maker-scaffold2964-snap-gene-0.32, maker-scaffold1940-augustus-gene-1.17, maker-scaffold51-augustus-gene-3.48, maker-scaffold1325-augustus-gene-2.6, maker-scaffold2071-augustus-gene-1.32, maker-scaffold3483-augustus-gene-1.26, maker-scaffold7347-snap-gene-2.19, maker-scaffold4945-snap-gene-0.55, maker-scaffold7097-augustus-gene-0.11, maker-scaffold5733-snap-gene-0.24, maker-scaffold827-snap-gene-0.45, maker-scaffold3648-snap-gene-2.22, snap_masked-scaffold28-abinit-gene-0.11, maker-scaffold3302-snap-gene-0.10, maker-scaffold4744-augustus-gene-0.19, maker-scaffold4018-snap-gene-0.20, maker-scaffold15065-augustus-gene-0.12, maker-scaffold55-snap-gene-0.22,
maker-scaffold1951-augustus-gene-1.24, maker-scaffold3868-augustus-gene-0.29, snap_masked-scaffold8772-abinit-gene-0.15, maker-scaffold9581-augustus-gene-0.4, maker-scaffold287-snap-gene-0.45, snap_masked-scaffold18260-abinit-gene-0.3, maker-scaffold4609-augustus-gene-0.41, maker-scaffold4564-augustus-gene-0.35, maker-scaffold867-augustus-gene-1.29, maker-scaffold181-snap-gene-1.67, maker-scaffold6042-snap-gene-0.45, maker-scaffold2972-augustus-gene-0.22, maker-scaffold5345-snap-gene-0.44, maker-scaffold461-snap-gene-3.32, maker-scaffold9823-snap-gene-0.16, augustus_masked-scaffold4676-abinit-gene-0.1, snap_masked-scaffold5339-abinit-gene-0.24, maker-scaffold3081-snap-gene-0.31, maker-scaffold1275-snap-gene-1.33, maker-scaffold10236-snap-gene-0.50, maker-scaffold783-snap-gene-2.32, maker-scaffold3575-augustus-gene-0.32, maker-scaffold5458-augustus-gene-0.31, maker-scaffold5824-snap-gene-0.24, augustus_masked-scaffold4798-abinit-gene-2.12,
maker-scaffold4570-snap-gene-0.35, maker-scaffold1961-snap-gene-0.17, augustus_masked-scaffold362-abinit-gene-1.9, maker-scaffold3078-snap-gene-3.52, maker-scaffold1389-augustus-gene-0.36, maker-scaffold7167-augustus-gene-1.13, snap_masked-scaffold9087-abinit-gene-0.40, snap_masked-scaffold12490-abinit-gene-0.22, maker-scaffold2732-snap-gene-0.33, maker-scaffold756-augustus-gene-0.34, maker-scaffold1050-snap-gene-0.51, augustus_masked-scaffold474-abinit-gene-1.8, maker-scaffold1529-augustus-gene-0.30, maker-scaffold3646-snap-gene-0.26, maker-scaffold853-augustus-gene-0.6, maker-scaffold1336-augustus-gene-1.13, maker-scaffold5445-augustus-gene-1.26, maker-scaffold939-augustus-gene-0.37, maker-scaffold3456-augustus-gene-0.21, maker-scaffold5695-snap-gene-0.41, maker-scaffold2696-snap-gene-0.28, maker-scaffold4671-augustus-gene-0.35, maker-scaffold2660-snap-gene-0.26, maker-scaffold3397-augustus-gene-1.21, maker-scaffold4564-snap-gene-0.47
